Organism: Candidatus Propionivibrio aalborgensis. Proteins placed by automatic annotation (unreviewed entries).

Member. Genes: hypF (PROAA_1240027, A0A1A8XGE3)
  C-terminal L-cysteinyl-[HypE protein] + carbamoyl phosphate + ATP + H2O = C-terminal S-carboxamide-L-cysteinyl-[HypE protein] + AMP + phosphate + diphosphate + H(+) [RHEA:55636]

Pathway: [NiFe] hydrogenase maturation (protein modification) in Candidatus Propionivibrio aalborgensis.
